One subsystem of Vibrio_splendidus_S51_bc46_testmultiplegenomes (TheMEMOLab/SalmonMicrobialGenomeAtlas_SMGA), a genome-scale metabolic model of Vibrio splendidus: 20 reactions and 20 genes.
The model file names no subsystems; reactions are grouped by the subsystem or pathway that their identifiers have in BiGG, VMH, KEGG or MetaCyc, so a group may be only a fragment of its pathway.

1. S Adenosyl L homocysteine hydrolase, EC 3.3.1.1
   H2O + S-Adenosyl-L-homocysteine → Adenosine + L-Homocysteine  (cytosol)
   Genes: unknown gene

2. 5 Methyltetrahydrofolate L homocysteine S methyltransferase, EC 2.1.1.13
   L-Homocysteine + 5-Methyltetrahydrofolate ⇌ L-Methionine + 5,6,7,8-Tetrahydrofolate  (cytosol)
   Genes: Vibrio_splendidus_S51_bc46__testmultiplegenomes.RAST.CDS.323

3. ATP L methionine S adenosyltransferase, EC 2.5.1.6
   ATP + H2O + L-Methionine → H+ + Phosphate + Diphosphate + S-Adenosyl-L-methionine  (cytosol)
   Genes: Vibrio_splendidus_S51_bc46__testmultiplegenomes.RAST.CDS.2722

4. 5 Methyltetrahydropteroyltri L glutamate L homocysteine S methyltransferase, EC 2.1.1.14
   L-Homocysteine + 5mthglu ⇌ L-Methionine + thglu  (cytosol)
   Genes: Vibrio_splendidus_S51_bc46__testmultiplegenomes.RAST.CDS.1799 or Vibrio_splendidus_S51_bc46__testmultiplegenomes.RAST.CDS.2014

5. L methionine oxidized thioredoxin S oxidoreductase, EC 1.8.4.13, 1.8.4.14
   H2O + L-Methionine + Oxidized thioredoxin ⇌ Reduced thioredoxin + L-Methionine Sulfoxide  (cytosol)
   Genes: (Vibrio_splendidus_S51_bc46__testmultiplegenomes.RAST.CDS.3782 or Vibrio_splendidus_S51_bc46__testmultiplegenomes.RAST.CDS.2822 or Vibrio_splendidus_S51_bc46__testmultiplegenomes.RAST.CDS.1835) or Vibrio_splendidus_S51_bc46__testmultiplegenomes.RAST.CDS.1704

6. O acetyl L homoserine acetate lyase L homocysteine forming
   O Acetyl L homoserine + Thiosulfate + Reduced thioredoxin → H+ + L-Homocysteine + Acetate + Sulfite + Oxidized thioredoxin  (cytosol)
   Genes: Vibrio_splendidus_S51_bc46__testmultiplegenomes.RAST.CDS.1309 or Vibrio_splendidus_S51_bc46__testmultiplegenomes.RAST.CDS.406

7. O Acetyl L homoserine succinate lyase adding cysteine, EC 2.5.1.48
   L-Cysteine + O Acetyl L homoserine ⇌ H+ + Acetate + L-Cystathionine  (cytosol)
   Genes: Vibrio_splendidus_S51_bc46__testmultiplegenomes.RAST.CDS.2941

8. RXN 721d
   L-Cysteine + O Acetyl L homoserine ⇌ H+ + Acetate + L-Cystathionine  (cytosol)
   Genes: Vibrio_splendidus_S51_bc46__testmultiplegenomes.RAST.CDS.2941

9. O Succinyl L homoserine succinate lyase adding cysteine, EC 2.5.1.48, 4.2.99.9
   L-Cysteine + O-Succinyl-L-homoserine ⇌ H+ + Succinate + L-Cystathionine  (cytosol)
   Genes: Vibrio_splendidus_S51_bc46__testmultiplegenomes.RAST.CDS.2941 or (Vibrio_splendidus_S51_bc46__testmultiplegenomes.RAST.CDS.406 or Vibrio_splendidus_S51_bc46__testmultiplegenomes.RAST.CDS.1309)

10. S Adenosyl L homocysteine homocysteinylribohydrolase, EC 3.2.2.9
   H2O + S-Adenosyl-L-homocysteine ⇌ Adenine + S-Ribosyl-L-homocysteine  (cytosol)
   Genes: Vibrio_splendidus_S51_bc46__testmultiplegenomes.RAST.CDS.489

11. Methylthioadenosine methylthioribohydrolase, EC 3.2.2.16, 3.2.2.9
   H2O + 5-Methylthioadenosine ⇌ Adenine + 5-Methylthio-D-ribose  (cytosol)
   Genes: Vibrio_splendidus_S51_bc46__testmultiplegenomes.RAST.CDS.489 and Vibrio_splendidus_S51_bc46__testmultiplegenomes.RAST.CDS.489

12. acetyl CoA L serine O acetyltransferase, EC 2.3.1.30
   Acetyl-CoA + L-Serine → CoA + O-Acetyl-L-serine  (cytosol)
   Genes: Vibrio_splendidus_S51_bc46__testmultiplegenomes.RAST.CDS.197

13. O3 acetyl L serine hydrogen sulfide 2 amino 2 carboxyethyltransferase, EC 2.5.1.47, 2.5.1.65
   O-Acetyl-L-serine + Hydrogen sulfide → Acetate + L-Cysteine  (cytosol)
   Genes: Vibrio_splendidus_S51_bc46__testmultiplegenomes.RAST.CDS.2364

14. L Cysteine 2 oxoglutarate aminotransferase, EC 2.6.1.1, 2.6.1.3
   2-Oxoglutarate + L-Cysteine ⇌ L-Glutamate + Mercaptopyruvate  (cytosol)
   Genes: Vibrio_splendidus_S51_bc46__testmultiplegenomes.RAST.CDS.3392 or Vibrio_splendidus_S51_bc46__testmultiplegenomes.RAST.CDS.4274 or Vibrio_splendidus_S51_bc46__testmultiplegenomes.RAST.CDS.1234

15. 3 Sulfino L alanine 4 carboxy lyase, EC 4.1.1.12
   H+ + 3-Sulfino-L-alanine ⇌ L-Alanine + Sulfur dioxide  (cytosol)
   Genes: Vibrio_splendidus_S51_bc46__testmultiplegenomes.RAST.CDS.3185

16. Succinyl CoA L homoserine O succinyltransferase, EC 2.3.1.46
   Succinyl-CoA + L-Homoserine → CoA + O-Succinyl-L-homoserine  (cytosol)
   Genes: Vibrio_splendidus_S51_bc46__testmultiplegenomes.RAST.CDS.1425

17. O Succinyl L homoserine succinate lyase deaminating 2 oxobutanoate forming, EC 2.5.1.48, 4.3.1.-
   H2O + O-Succinyl-L-homoserine → H+ + Ammonium + Succinate + 2-Oxobutanoate  (cytosol)
   Genes: Vibrio_splendidus_S51_bc46__testmultiplegenomes.RAST.CDS.2941

18. O4 succinyl L homoserine hydrogen sulfide S 3 amino 3 carboxypropyltransferase, EC 2.5.1.-, 2.5.1.48
   Hydrogen sulfide + O-Succinyl-L-homoserine → L-Homocysteine + Succinate  (cytosol)
   Genes: Vibrio_splendidus_S51_bc46__testmultiplegenomes.RAST.CDS.2941 or (Vibrio_splendidus_S51_bc46__testmultiplegenomes.RAST.CDS.1309 or Vibrio_splendidus_S51_bc46__testmultiplegenomes.RAST.CDS.406)

19. D cysteine sulfide lyase deaminating pyruvate forming, EC 4.4.1.15
   H2O + D-Cysteine ⇌ H+ + Ammonium + Pyruvate + Hydrogen sulfide  (cytosol)
   Genes: Vibrio_splendidus_S51_bc46__testmultiplegenomes.RAST.CDS.3661

20. O acetyl L homoserine hydrogen sulfide S 3 amino 3 carboxypropyltransferase, EC 2.5.1.49, 4.2.99.10
   Hydrogen sulfide + O Acetyl L homoserine → L-Homocysteine + Acetate  (cytosol)
   Genes: Vibrio_splendidus_S51_bc46__testmultiplegenomes.RAST.CDS.1309 or Vibrio_splendidus_S51_bc46__testmultiplegenomes.RAST.CDS.406

Subsystem: Cysteine and methionine metabolism